A KEGG organism pathway
Organism: Mycolicibacterium smegmatis MC2 155 (Prokaryotes > Bacteria > Actinomycetota > Mycolicibacterium)
The steps and any description are KEGG's general ones. This genome's genes are matched to them by orthology.

Genes:
- MSMEG_1207
- MSMEG_4947
- cysE (MSMEG_5947): serine O-acetyltransferase [K00640; EC 2.3.1.30]
- MSMEG_5950
- MSMEG_5964

This pathway is Exopolysaccharide biosynthesis - Mycolicibacterium smegmatis MC2 155.
KEGG pathway msm00543
Class: Metabolism > Glycan biosynthesis and metabolism
